Pathway: Arginine and proline metabolism - Butyrate-producing bacterium SS3/4
KEGG pathway bprs00330
Organism: Butyrate-producing bacterium SS3/4 (Prokaryotes > Bacteria > Clostridia > unclassified Eubacteriales)
The steps and any description are KEGG's general ones. This genome's genes are matched to them by orthology.
Class: Metabolism > Amino acid metabolism

Polyamine biosynthesis, arginine => agmatine => putrescine => spermidine (module M00133, partly present)
(1) L-Arginine => Agmatine. L-Arginine <=> Agmatine + CO2 (R00566, EC 4.1.1.19). Catalysed by arginine decarboxylase: CK3_17640.
(2) Agmatine => Putrescine. Reaction R01157. No gene is listed for this step.
(3) New starting compound: S-Adenosyl-L-methionine => S-Adenosylmethioninamine. Reaction R00178. No gene is listed for this step.
(4) S-Adenosylmethioninamine + Putrescine => Spermidine. S-Adenosylmethioninamine + Putrescine <=> 5'-Methylthioadenosine + Spermidine (R01920, EC 2.5.1.16). Catalysed by spermidine synthase: CK3_17630.

Proline biosynthesis, glutamate => proline (module M00015, partly present)
(1) L-Glutamate => L-Glutamyl 5-phosphate. ATP + L-Glutamate <=> ADP + L-Glutamyl 5-phosphate (R00239, EC 2.7.2.11). Catalysed by glutamate 5-kinase: CK3_25230.
(2) L-Glutamyl 5-phosphate => L-Glutamate 5-semialdehyde. Reaction R03313. No gene is listed for this step.
(3) L-Glutamate 5-semialdehyde <=> (S)-1-Pyrroline-5-carboxylate. L-Glutamate 5-semialdehyde <=> (S)-1-Pyrroline-5-carboxylate + H2O (R03314). Non-enzymatic.
(4) (S)-1-Pyrroline-5-carboxylate <=> L-Proline. L-Proline + NADP+ <=> (S)-1-Pyrroline-5-carboxylate + NADPH + H+ (R01251, EC 1.5.1.2). Catalysed by pyrroline-5-carboxylate reductase: CK3_01880.

Further reactions
  (S)-1-Pyrroline-5-carboxylate <=> L-Proline. L-Proline + NAD+ <=> (S)-1-Pyrroline-5-carboxylate + NADH + H+ (R01248, EC 1.5.1.2). Catalysed by pyrroline-5-carboxylate reductase: CK3_01880.
  Agmatine => N-Carbamoylputrescine. Agmatine + H2O <=> N-Carbamoylputrescine + Ammonia (R01416, EC 3.5.3.12). Catalysed by agmatine deiminase: CK3_17500.
  N-Carbamoylputrescine => Putrescine. N-Carbamoylputrescine + H2O <=> Putrescine + CO2 + Ammonia (R01152, EC 3.5.1.53). Catalysed by N-carbamoylputrescine amidase: CK3_17490.
  Agmatine => N1-[(S)-3-amino-3-carboxypropyl]agmatine. N1-[(S)-3-amino-3-carboxypropyl]agmatine + NADP+ + H2O <=> Agmatine + L-Aspartate 4-semialdehyde + NADPH + H+ (R13291, EC 1.5.1.55). Catalysed by carboxyaminopropylagmatine dehydrogenase: CK3_17620.
  N1-[(S)-3-amino-3-carboxypropyl]agmatine => N1-(3-Aminopropyl)agmatine. N1-[(S)-3-amino-3-carboxypropyl]agmatine <=> N1-(3-Aminopropyl)agmatine + CO2 (R13284, EC 4.1.1.127). Catalysed by carboxyaminopropylagmatine decarboxylase: CK3_17610.
  Creatinine <=> Creatine. Creatinine + H2O <=> Creatine (R01884, EC 3.5.2.10). Catalysed by creatinine amidohydrolase: CK3_00570, CK3_09460, CK3_27400.
  L-1-Pyrroline-3-hydroxy-5-carboxylate => Hydroxyproline. Hydroxyproline + NAD+ <=> L-1-Pyrroline-3-hydroxy-5-carboxylate + NADH + H+ (R03291, EC 1.5.1.2). Catalysed by pyrroline-5-carboxylate reductase: CK3_01880.
  L-1-Pyrroline-3-hydroxy-5-carboxylate => Hydroxyproline. Hydroxyproline + NADP+ <=> L-1-Pyrroline-3-hydroxy-5-carboxylate + NADPH + H+ (R03293, EC 1.5.1.2). Catalysed by pyrroline-5-carboxylate reductase: CK3_01880.
  L-erythro-4-Hydroxyglutamate => (4R)-4-Hydroxy-2-oxoglutarate. L-erythro-4-Hydroxyglutamate + 2-Oxoglutarate <=> (4R)-4-Hydroxy-2-oxoglutarate + L-Glutamate (R05052, EC 2.6.1.1). Catalysed by aspartate aminotransferase: CK3_23090.

Other genes on the map
  CK3_08230: Uncharacterized conserved protein [K28013; EC 4.3.1.12]
